Pathway: Sulfur relay system - Sedimenticola thiotaurini
KEGG pathway seds04122
Organism: Sedimenticola thiotaurini (Prokaryotes > Bacteria > other Gammaproteobacteria > Sedimenticola)
Derived from the reference map by orthology, which does not show that the pathway is active here.
Class: Genetic Information Processing > Folding, sorting and degradation

[Interactions and regulation (reference wiring, genes placed by orthology)]
- AAY24_08645 [iscS]/AAY24_16720 [iscS] activates AAY24_00485 [TST]/AAY24_00505 [TST]/AAY24_08785 [TST].
- AAY24_08645 [iscS]/AAY24_16720 [iscS] activates AAY24_02155 [tusA]/AAY24_07390 [tusA]/AAY24_12860 [tusA].
- AAY24_02155 [tusA]/AAY24_07390 [tusA]/AAY24_12860 [tusA] activates AAY24_17310 [tusD].
- AAY24_17310 [tusD] activates AAY24_17315 [tusC] and AAY24_07475 [tusE]/AAY24_16420 [tusE]/AAY24_17280 [tusE].
- AAY24_07475 [tusE]/AAY24_16420 [tusE]/AAY24_17280 [tusE] activates mnmA/AAY24_12865 [mnmA] by binding.
- AAY24_06495 [moaD]/AAY24_13990 [moaD] binds AAY24_14340 [moeB].
- AAY24_06495 [moaD]/AAY24_13990 [moaD] activates AAY24_13995 [MOCS2B].
- AAY24_08645 [iscS]/AAY24_16720 [iscS] activates AAY24_14340 [moeB].
- AAY24_17320 [tusB] activates AAY24_17315 [tusC].

[Genes]
- AAY24_08645: cysteine desulfurase [K04487; EC 2.8.1.7]
- AAY24_16720: cysteine desulfurase [K04487; EC 2.8.1.7]
- AAY24_00485: hypothetical protein [K01011; EC 2.8.1.1, 2.8.1.2]
- AAY24_00505: hypothetical protein [K01011; EC 2.8.1.1, 2.8.1.2]
- AAY24_08785: thiosulfate sulfurtransferase [K01011; EC 2.8.1.1, 2.8.1.2]
- AAY24_02155: hypothetical protein [K04085; EC 2.8.1.-]
- AAY24_07390: SirA family protein [K04085; EC 2.8.1.-]
- AAY24_12860: SirA family protein [K04085; EC 2.8.1.-]
- AAY24_17320: sulfur relay protein TusB [K07237]
- AAY24_17315: sulfur oxidoreductase [K07236]
- AAY24_17310: sulfurtransferase [K07235; EC 2.8.1.-]
- AAY24_07475: hypothetical protein [K11179; EC 2.8.1.-]
- AAY24_16420: sulfur relay protein DsrC [K11179; EC 2.8.1.-]
- AAY24_17280: sulfur relay protein DsrC [K11179; EC 2.8.1.-]
- mnmA (AAY24_04655): tRNA 2-thiouridylase [K00566; EC 2.8.1.13]
- AAY24_12865: tRNA (5-methylaminomethyl-2-thiouridylate)-methyltransferase [K00566; EC 2.8.1.13]
- AAY24_13995: molybdenum cofactor biosynthesis protein MoaE [K03635; EC 2.8.1.12]
- AAY24_05025: molybdenum cofactor biosynthesis protein MoaA [K03639; EC 4.1.99.22]
- AAY24_09140: molybdenum cofactor biosynthesis protein A [K03639; EC 4.1.99.22]
- AAY24_06495: thiamine biosynthesis protein ThiS [K03636]
- AAY24_13990: hypothetical protein [K03636]
- AAY24_14340: molybdopterin-synthase adenylyltransferase [K21029; EC 2.7.7.80]
- moaC (AAY24_11915): molybdenum cofactor biosynthesis protein MoaC [K03637; EC 4.6.1.17]
- AAY24_13980: molybdopterin biosynthesis protein B [K03638; EC 2.7.7.75]
- AAY24_00545: hypothetical protein [K03154]
